Protoporphyrin-IX biosynthesis in Cyanidiococcus yangmingshanensis

Class: Porphyrin-containing compound metabolism. Proteins placed by automatic annotation (unreviewed entries).

Sub-pathway: 5-aminolevulinate from L-glutamyl-tRNA(Glu)
Step 1 of 2: glutamyl-tRNA reductase (EC 1.2.1.70). Genes: GTR1 (F1559_003795, A0A7J7IN29)
  (S)-4-amino-5-oxopentanoate + tRNA(Glu) + NADP(+) = L-glutamyl-tRNA(Glu) + NADPH + H(+) [RHEA:12344]
Step 2 of 2: glutamate-1-semialdehyde 2,1-aminomutase (EC 5.4.3.8). Genes: GSA1 (F1559_004880, A0A7J7IRL8)
  (S)-4-amino-5-oxopentanoate = 5-aminolevulinate [RHEA:14265]

Sub-pathway: coproporphyrinogen-III from 5-aminolevulinate
Step 1 of 4: porphobilinogen synthase (EC 4.2.1.24). Genes: F1559_001617 (A0A7J7ID55)
  2 5-aminolevulinate = porphobilinogen + 2 H2O + H(+) [RHEA:24064]
Step 3 of 4: uroporphyrinogen-III synthase (EC 4.2.1.75). Genes: F1559_003839 (A0A7J7IKI8)
  hydroxymethylbilane = uroporphyrinogen III + H2O [RHEA:18965]
Step 4 of 4: uroporphyrinogen decarboxylase (EC 4.1.1.37). Genes: F1559_001304 (A0A7J7IN80)
  uroporphyrinogen III + 4 H(+) = coproporphyrinogen III + 4 CO2 [RHEA:19865]

Sub-pathway: protoporphyrin-IX from protoporphyrinogen-IX
Step 1 of 1: protoporphyrinogen oxidase (EC 1.3.3.4). Genes: PPX1 (F1559_000413, A0A7J7IBP3)
  protoporphyrinogen IX + 3 O2 = protoporphyrin IX + 3 H2O2 [RHEA:25576]

Not placed at a step:
Other members. Genes: F1559_003611 (A0A7J7IN92), F1559_000624 (A0A7J7IQW3)
